Organism: Mus musculus (translated from human by orthology)

Regulation collected from pathway and interaction resources:
- Ar (Androgen receptor) regulates transcription of [this gene product] [HTRIdb; PMID 20610535]

Target: Spag17
Identifier: Q5S003
Protein name: Sperm-associated antigen 17